Protein homeostasis > ubiquitin-proteasome system > ubiquitin-fold protein conjugation > SUMO conjugation (sumoylation) > SUMO activating E1 heterodimer > large component SAE2
Aegilops tauschii, MapMan bin assignment (PLAZA 5.0)

Identifier: 19.2.2.2.2.2
Parent bin: Protein homeostasis > ubiquitin-proteasome system > ubiquitin-fold protein conjugation > SUMO conjugation (sumoylation) > SUMO activating E1 heterodimer

Genes assigned to this bin (1):
- AET2Gv20390100
